A KEGG organism pathway
Organism: Sphaerodactylus townsendi (Townsend's least gecko) (Eukaryotes > Animals > Reptiles > Squamata)
Projected from a reference pathway through KEGG orthologs, so not all of it need apply to this organism.

## Reaction sequence 1
Step 1: (25S)-3alpha,7alpha,12alpha-Trihydroxy-5beta-cholestan-26-oyl-CoA => (24E)-3alpha,7alpha,12alpha-Trihydroxy-5beta-cholest-24-enoyl-CoA. (25S)-3alpha,7alpha,12alpha-Trihydroxy-5beta-cholestan-26-oyl-CoA + Acceptor <=> (24E)-3alpha,7alpha,12alpha-Trihydroxy-5beta-cholest-24-enoyl-CoA + Reduced acceptor (R08735, EC 1.17.99.3). Catalysed by 3alpha,7alpha,12alpha-trihydroxy-5beta-cholestanoyl-CoA 24-hydroxylase: 125429067, 125429068.
Step 2: (24E)-3alpha,7alpha,12alpha-Trihydroxy-5beta-cholest-24-enoyl-CoA => (24R,25R)-3alpha,7alpha,12alpha,24-Tetrahydroxy-5beta-cholestanoyl-CoA. (24R,25R)-3alpha,7alpha,12alpha,24-Tetrahydroxy-5beta-cholestanoyl-CoA <=> (24E)-3alpha,7alpha,12alpha-Trihydroxy-5beta-cholest-24-enoyl-CoA + H2O (R04813, EC 4.2.1.107). Catalysed by (3R)-3-hydroxyacyl-CoA dehydrogenase / 3a,7a,12a-trihydroxy-5b-cholest-24-enoyl-CoA hydratase / enoyl-CoA hydratase 2: HSD17B4 (125436558).
Step 3: (24R,25R)-3alpha,7alpha,12alpha,24-Tetrahydroxy-5beta-cholestanoyl-CoA => 3alpha,7alpha,12alpha-Trihydroxy-5beta-24-oxocholestanoyl-CoA. (24R,25R)-3alpha,7alpha,12alpha,24-Tetrahydroxy-5beta-cholestanoyl-CoA + NAD+ <=> 3alpha,7alpha,12alpha-Trihydroxy-5beta-24-oxocholestanoyl-CoA + NADH + H+ (R04812, EC 1.1.1.-). Catalysed by (3R)-3-hydroxyacyl-CoA dehydrogenase / 3a,7a,12a-trihydroxy-5b-cholest-24-enoyl-CoA hydratase / enoyl-CoA hydratase 2: HSD17B4.
Step 4: 3alpha,7alpha,12alpha-Trihydroxy-5beta-24-oxocholestanoyl-CoA => Choloyl-CoA. Propanoyl-CoA + Choloyl-CoA <=> CoA + 3alpha,7alpha,12alpha-Trihydroxy-5beta-24-oxocholestanoyl-CoA (R03719, EC 2.3.1.176). Catalysed by sterol carrier protein 2: SCP2 (125432896).
Step 5: New starting compound: (25S)-3alpha,7alpha-Dihydroxy-5beta-cholestanoyl-CoA => (24E)-3alpha,7alpha-Dihydroxy-5beta-cholest-24-enoyl-CoA. (25S)-3alpha,7alpha-Dihydroxy-5beta-cholestanoyl-CoA + Acceptor <=> (24E)-3alpha,7alpha-Dihydroxy-5beta-cholest-24-enoyl-CoA + Reduced acceptor (R08740, EC 1.17.99.3). Catalysed by 3alpha,7alpha,12alpha-trihydroxy-5beta-cholestanoyl-CoA 24-hydroxylase: 125429067, 125429068.
Step 6: (24E)-3alpha,7alpha-Dihydroxy-5beta-cholest-24-enoyl-CoA => (24R,25R)-3alpha,7alpha,24-Trihydroxy-5beta-cholestanoyl-CoA. (24E)-3alpha,7alpha-Dihydroxy-5beta-cholest-24-enoyl-CoA + H2O <=> (24R,25R)-3alpha,7alpha,24-Trihydroxy-5beta-cholestanoyl-CoA (R04809, EC 4.2.1.107). Catalysed by (3R)-3-hydroxyacyl-CoA dehydrogenase / 3a,7a,12a-trihydroxy-5b-cholest-24-enoyl-CoA hydratase / enoyl-CoA hydratase 2: HSD17B4.
Step 7: (24R,25R)-3alpha,7alpha,24-Trihydroxy-5beta-cholestanoyl-CoA => 3alpha,7alpha-Dihydroxy-5beta-24-oxocholestanoyl-CoA. (24R,25R)-3alpha,7alpha,24-Trihydroxy-5beta-cholestanoyl-CoA + NAD+ <=> 3alpha,7alpha-Dihydroxy-5beta-24-oxocholestanoyl-CoA + NADH + H+ (R04810, EC 1.1.1.-). Catalysed by (3R)-3-hydroxyacyl-CoA dehydrogenase / 3a,7a,12a-trihydroxy-5b-cholest-24-enoyl-CoA hydratase / enoyl-CoA hydratase 2: HSD17B4.
Step 8: 3alpha,7alpha-Dihydroxy-5beta-24-oxocholestanoyl-CoA => Chenodeoxycholoyl-CoA. Propanoyl-CoA + Chenodeoxycholoyl-CoA <=> CoA + 3alpha,7alpha-Dihydroxy-5beta-24-oxocholestanoyl-CoA (R04811, EC 2.3.1.176). Catalysed by sterol carrier protein 2: SCP2.

## Reaction sequence 2 (genes listed for only part of it)
Step 1: Cholesterol => 7alpha-Hydroxycholesterol. Cholesterol + Oxygen + [Reduced NADPH---hemoprotein reductase] <=> 7alpha-Hydroxycholesterol + [Oxidized NADPH---hemoprotein reductase] + H2O (R01463, EC 1.14.14.23). Catalysed by cholesterol 7alpha-monooxygenase: 125438770.
Step 2: 7alpha-Hydroxycholesterol => 7alpha-Hydroxycholest-4-en-3-one. 7alpha-Hydroxycholesterol + NAD+ <=> 7alpha-Hydroxycholest-4-en-3-one + NADH + H+ (R04263, EC 1.1.1.181). Catalysed by cholest-5-ene-3beta,7alpha-diol 3beta-dehydrogenase: HSD3B7 (125444560).
Step 3: 7alpha-Hydroxycholest-4-en-3-one => 4-Cholesten-7alpha,12alpha-diol-3-one. 7alpha-Hydroxycholest-4-en-3-one + [Reduced NADPH---hemoprotein reductase] + Oxygen <=> 4-Cholesten-7alpha,12alpha-diol-3-one + [Oxidized NADPH---hemoprotein reductase] + H2O (R04826, EC 1.14.14.139). Catalysed by sterol 12-alpha-hydroxylase: 125440698, 125441151.
Step 4: 4-Cholesten-7alpha,12alpha-diol-3-one => 7alpha,12alpha-Dihydroxy-5beta-cholestan-3-one. 7alpha,12alpha-Dihydroxy-5beta-cholestan-3-one + NADP+ <=> 4-Cholesten-7alpha,12alpha-diol-3-one + NADPH + H+ (R04823, EC 1.3.1.3). Catalysed by 3-oxo-5-beta-steroid 4-dehydrogenase: AKR1D1 (125435628).
Step 5: 7alpha,12alpha-Dihydroxy-5beta-cholestan-3-one => 3alpha,7alpha,12alpha-Trihydroxy-5beta-cholestane. Reaction R04824 or R04825. No gene is listed for this step.
Step 6: 3alpha,7alpha,12alpha-Trihydroxy-5beta-cholestane => 3alpha,7alpha,12alpha,26-Tetrahydroxy-5beta-cholestane. 3alpha,7alpha,12alpha-Trihydroxy-5beta-cholestane + Oxygen + 2 H+ + 2 Reduced adrenal ferredoxin <=> 3alpha,7alpha,12alpha,26-Tetrahydroxy-5beta-cholestane + H2O + 2 Oxidized adrenal ferredoxin (R04807, EC 1.14.15.15). Catalysed by cholestanetriol 26-monooxygenase: 125425853, 125427460.
Step 7: 3alpha,7alpha,12alpha,26-Tetrahydroxy-5beta-cholestane <=> 3alpha,7alpha,12alpha-Trihydroxy-5beta-cholestan-26-al (R08759, EC 1.14.15.15). Catalysed by cholestanetriol 26-monooxygenase: 125425853, 125427460.
Step 8: 3alpha,7alpha,12alpha-Trihydroxy-5beta-cholestan-26-al => 3alpha,7alpha,12alpha-Trihydroxy-5beta-cholestanoate. 3alpha,7alpha,12alpha-Trihydroxy-5beta-cholestan-26-al + Oxygen + 2 H+ + 2 Reduced adrenal ferredoxin <=> 3alpha,7alpha,12alpha-Trihydroxy-5beta-cholestanoate + H2O + 2 Oxidized adrenal ferredoxin (R08761, EC 1.14.15.15). Catalysed by cholestanetriol 26-monooxygenase: 125425853, 125427460.
Step 9: 3alpha,7alpha,12alpha-Trihydroxy-5beta-cholestanoate => (25R)-3alpha,7alpha,12alpha-Trihydroxy-5beta-cholestan-26-oyl-CoA. Reaction R08733. No gene is listed for this step.
Step 10: (25R)-3alpha,7alpha,12alpha-Trihydroxy-5beta-cholestan-26-oyl-CoA <=> (25S)-3alpha,7alpha,12alpha-Trihydroxy-5beta-cholestan-26-oyl-CoA (R08734, EC 5.1.99.4). Catalysed by alpha-methylacyl-CoA racemase: AMACR (125436830).
Step 11: (25S)-3alpha,7alpha,12alpha-Trihydroxy-5beta-cholestan-26-oyl-CoA => (24E)-3alpha,7alpha,12alpha-Trihydroxy-5beta-cholest-24-enoyl-CoA. Reaction R08735 (125429067, 125429068), as in step 1 of reaction sequence 1.
Step 12: (24E)-3alpha,7alpha,12alpha-Trihydroxy-5beta-cholest-24-enoyl-CoA => (24R,25R)-3alpha,7alpha,12alpha,24-Tetrahydroxy-5beta-cholestanoyl-CoA. Reaction R04813 (HSD17B4), as in step 2 of reaction sequence 1.
Step 13: (24R,25R)-3alpha,7alpha,12alpha,24-Tetrahydroxy-5beta-cholestanoyl-CoA => 3alpha,7alpha,12alpha-Trihydroxy-5beta-24-oxocholestanoyl-CoA. Reaction R04812 (HSD17B4), as in step 3 of reaction sequence 1.
Step 14: 3alpha,7alpha,12alpha-Trihydroxy-5beta-24-oxocholestanoyl-CoA => Choloyl-CoA. Reaction R03719 (SCP2), as in step 4 of reaction sequence 1.
Step 15: Choloyl-CoA => Cholic acid. Choloyl-CoA + H2O <=> Cholic acid + CoA (R07296, EC 3.1.2.27). Catalysed by bile acid-CoA:amino acid N-acyltransferase: 125427301, BAAT (125436721); acyl-CoA thioesterase 8: ACOT8 (125433863).
Step 16: From the product of step 2: 7alpha-Hydroxycholest-4-en-3-one => 7alpha-Hydroxy-5beta-cholestan-3-one. 7alpha-Hydroxy-5beta-cholestan-3-one + NADP+ <=> 7alpha-Hydroxycholest-4-en-3-one + NADPH + H+ (R04817, EC 1.3.1.3). Catalysed by 3-oxo-5-beta-steroid 4-dehydrogenase: AKR1D1.
Step 17: 7alpha-Hydroxy-5beta-cholestan-3-one => 3alpha,7alpha-Dihydroxy-5beta-cholestane. Reaction R04818 or R04819. No gene is listed for this step.
Step 18: 3alpha,7alpha-Dihydroxy-5beta-cholestane => 3alpha,7alpha,26-Trihydroxy-5beta-cholestane. 3alpha,7alpha-Dihydroxy-5beta-cholestane + Oxygen + 2 H+ + 2 Reduced adrenal ferredoxin <=> 3alpha,7alpha,26-Trihydroxy-5beta-cholestane + H2O + 2 Oxidized adrenal ferredoxin (R04806, EC 1.14.15.15). Catalysed by cholestanetriol 26-monooxygenase: 125425853, 125427460.
Step 19: 3alpha,7alpha,26-Trihydroxy-5beta-cholestane <=> 3alpha,7alpha-Dihydroxy-5beta-cholestan-26-al (R08758, EC 1.14.15.15). Catalysed by cholestanetriol 26-monooxygenase: 125425853, 125427460.
Step 20: 3alpha,7alpha-Dihydroxy-5beta-cholestan-26-al => 3alpha,7alpha-Dihydroxy-5beta-cholestanate. 3alpha,7alpha-Dihydroxy-5beta-cholestan-26-al + Oxygen + 2 H+ + 2 Reduced adrenal ferredoxin <=> 3alpha,7alpha-Dihydroxy-5beta-cholestanate + H2O + 2 Oxidized adrenal ferredoxin (R08760, EC 1.14.15.15). Catalysed by cholestanetriol 26-monooxygenase: 125425853, 125427460.
Step 21: 3alpha,7alpha-Dihydroxy-5beta-cholestanate => (25R)-3alpha,7alpha-Dihydroxy-5beta-cholestanoyl-CoA. Reaction R08738. No gene is listed for this step.
Step 22: (25R)-3alpha,7alpha-Dihydroxy-5beta-cholestanoyl-CoA <=> (25S)-3alpha,7alpha-Dihydroxy-5beta-cholestanoyl-CoA (R08739, EC 5.1.99.4). Catalysed by alpha-methylacyl-CoA racemase: AMACR.
Step 23: (25S)-3alpha,7alpha-Dihydroxy-5beta-cholestanoyl-CoA => (24E)-3alpha,7alpha-Dihydroxy-5beta-cholest-24-enoyl-CoA. Reaction R08740 (125429067, 125429068), as in step 5 of reaction sequence 1.
Step 24: (24E)-3alpha,7alpha-Dihydroxy-5beta-cholest-24-enoyl-CoA => (24R,25R)-3alpha,7alpha,24-Trihydroxy-5beta-cholestanoyl-CoA. Reaction R04809 (HSD17B4), as in step 6 of reaction sequence 1.
Step 25: (24R,25R)-3alpha,7alpha,24-Trihydroxy-5beta-cholestanoyl-CoA => 3alpha,7alpha-Dihydroxy-5beta-24-oxocholestanoyl-CoA. Reaction R04810 (HSD17B4), as in step 7 of reaction sequence 1.
Step 26: 3alpha,7alpha-Dihydroxy-5beta-24-oxocholestanoyl-CoA => Chenodeoxycholoyl-CoA. Reaction R04811 (SCP2), as in step 8 of reaction sequence 1.
Step 27: Chenodeoxycholoyl-CoA => Chenodeoxycholate. Chenodeoxycholate + CoA <=> Chenodeoxycholoyl-CoA + H2O (R03974, EC 3.1.2.27). Catalysed by bile acid-CoA:amino acid N-acyltransferase: 125427301, BAAT; acyl-CoA thioesterase 8: ACOT8.

## Reaction sequence 3 (genes listed for only part of it)
Step 1: Cholic acid => Choloyl-CoA. Reaction R02794. No gene is listed for this step.
Step 2: Choloyl-CoA => Taurocholate. Choloyl-CoA + Taurine <=> CoA + Taurocholate (R03720, EC 2.3.1.65). Catalysed by bile acid-CoA:amino acid N-acyltransferase: 125427301, BAAT.
Step 3: From the product of step 1: Choloyl-CoA => Glycocholate. Choloyl-CoA + Glycine <=> CoA + Glycocholate (R03718, EC 2.3.1.65). Catalysed by bile acid-CoA:amino acid N-acyltransferase: 125427301, BAAT.

## Further reactions
Cholesterol => Cerebrosterol. Cholesterol + [Reduced NADPH---hemoprotein reductase] + Oxygen <=> Cerebrosterol + [Oxidized NADPH---hemoprotein reductase] + H2O (R07207, EC 1.14.14.25). Catalysed by cholesterol 24-hydroxylase: 125427125.
(24S)-Cholest-5-ene-3beta,7alpha,24-triol => 7alpha,24-Dihydroxy-4-cholesten-3-one. (24S)-Cholest-5-ene-3beta,7alpha,24-triol + NAD+ <=> 7alpha,24-Dihydroxy-4-cholesten-3-one + NADH + H+ (R08721, EC 1.1.1.181). Catalysed by cholest-5-ene-3beta,7alpha-diol 3beta-dehydrogenase: HSD3B7.
Cholesterol => 25-Hydroxycholesterol. Cholesterol + Reduced acceptor + Oxygen <=> 25-Hydroxycholesterol + Acceptor + H2O (R07218, EC 1.14.99.38). Catalysed by cholesterol 25-hydroxylase: CH25H (125438145).
25-Hydroxycholesterol => Cholest-5-ene-3beta,7alpha,25-triol. 25-Hydroxycholesterol + [Reduced NADPH---hemoprotein reductase] + Oxygen <=> Cholest-5-ene-3beta,7alpha,25-triol + [Oxidized NADPH---hemoprotein reductase] + H2O (R07209, EC 1.14.14.29). Catalysed by 25/26-hydroxycholesterol 7alpha-hydroxylase: 125439248.
Cholest-5-ene-3beta,7alpha,25-triol => 7alpha,25-Dihydroxy-4-cholesten-3-one. Cholest-5-ene-3beta,7alpha,25-triol + NAD+ <=> 7alpha,25-Dihydroxy-4-cholesten-3-one + NADH + H+ (R08723, EC 1.1.1.181). Catalysed by cholest-5-ene-3beta,7alpha-diol 3beta-dehydrogenase: HSD3B7.
Cholesterol => Cholest-5-ene-3beta,26-diol. Cholesterol + Oxygen + 2 H+ + 2 Reduced adrenal ferredoxin <=> Cholest-5-ene-3beta,26-diol + H2O + 2 Oxidized adrenal ferredoxin (R08505, EC 1.14.15.15). Catalysed by cholestanetriol 26-monooxygenase: 125425853, 125427460.
Cholest-5-ene-3beta,26-diol => 7alpha,27-Dihydroxycholesterol. Cholest-5-ene-3beta,26-diol + [Reduced NADPH---hemoprotein reductase] + Oxygen <=> 7alpha,27-Dihydroxycholesterol + [Oxidized NADPH---hemoprotein reductase] + H2O (R07372, EC 1.14.14.23, 1.14.14.29). Catalysed by cholesterol 7alpha-monooxygenase: 125438770; 25/26-hydroxycholesterol 7alpha-hydroxylase: 125439248.
7alpha,27-Dihydroxycholesterol => 7alpha,26-Dihydroxy-4-cholesten-3-one. 7alpha,27-Dihydroxycholesterol + NAD+ <=> 7alpha,26-Dihydroxy-4-cholesten-3-one + NADH + H+ (R08724, EC 1.1.1.181). Catalysed by cholest-5-ene-3beta,7alpha-diol 3beta-dehydrogenase: HSD3B7.
3beta-Hydroxy-5-cholestenoate => 3beta,7alpha-Dihydroxy-5-cholestenoate. 3beta-Hydroxy-5-cholestenoate + Oxygen + NADPH + H+ <=> 3beta,7alpha-Dihydroxy-5-cholestenoate + NADP+ + H2O (R08727, EC 1.14.14.29). Catalysed by 25/26-hydroxycholesterol 7alpha-hydroxylase: 125439248.
3beta,7alpha-Dihydroxy-5-cholestenoate => 7alpha-Hydroxy-3-oxo-4-cholestenoate. 3beta,7alpha-Dihydroxy-5-cholestenoate + NAD+ <=> 7alpha-Hydroxy-3-oxo-4-cholestenoate + NADH + H+ (R08728, EC 1.1.1.181). Catalysed by cholest-5-ene-3beta,7alpha-diol 3beta-dehydrogenase: HSD3B7.
3alpha,7alpha-Dihydroxy-5beta-cholestane => 3alpha,7alpha,12alpha-Trihydroxy-5beta-cholestane. 3alpha,7alpha-Dihydroxy-5beta-cholestane + [Reduced NADPH---hemoprotein reductase] + Oxygen <=> 3alpha,7alpha,12alpha-Trihydroxy-5beta-cholestane + [Oxidized NADPH---hemoprotein reductase] + H2O (R07204, EC 1.14.14.139). Catalysed by sterol 12-alpha-hydroxylase: 125440698, 125441151.
Glycine + Chenodeoxycholoyl-CoA => Glycochenodeoxycholate. Chenodeoxycholoyl-CoA + Glycine <=> Glycochenodeoxycholate + CoA (R08744, EC 2.3.1.65). Catalysed by bile acid-CoA:amino acid N-acyltransferase: 125427301, BAAT.
Taurine + Chenodeoxycholoyl-CoA => Taurochenodeoxycholate. Chenodeoxycholoyl-CoA + Taurine <=> Taurochenodeoxycholate + CoA (R08745, EC 2.3.1.65). Catalysed by bile acid-CoA:amino acid N-acyltransferase: 125427301, BAAT.

This pathway is Primary bile acid biosynthesis - Sphaerodactylus townsendi (Townsend's least gecko).
KEGG pathway stow00120
Class: Metabolism > Lipid metabolism

Bile acids are steroid carboxylic acids derived from cholesterol in vertebrates. The primary bile acids, cholic acid and chenodeoxycholic acid, are synthesized in the liver and conjugated with taurine or glycine before secretion via bile into the intestine. The conversion from cholesterol to cholic and chenodeoxycholic acids involves four steps: 1) the initiation of synthesis by 7alpha-hydroxylation of sterol precursors, 2) further modifications to the ring structures, 3) side-chain oxidation and shortening (cleavage) by three carbons, and 4) conjugation of the bile acid with taurine or glycine.

## Modules complete in this genome
beta-Oxidation, peroxisome, tri/dihydroxycholestanoyl-CoA => choloyl/chenodeoxycholoyl-CoA (M00862)
